Protein translocation > endoplasmic reticulum > co-translational insertion system > SRP (signal recognition particle) complex > component SRP72
Oryza sativa Japonica Group, MapMan bin assignment (MapMan store resource 541)

Identifier: 23.3.1.1.2
Parent bin: Protein translocation > endoplasmic reticulum > co-translational insertion system > SRP (signal recognition particle) complex

Genes assigned to this bin (1):
- LOC4324904 (uncharacterized LOC4324904)
